Cell wall organisation > cutin and suberin > biosynthesis regulation > transcription factor (SHN)
Salvia bowleyana, MapMan bin assignment (PLAZA 5.0)

Identifier: 21.9.3.1
Parent bin: Cell wall organisation > cutin and suberin > biosynthesis regulation

Genes assigned to this bin (4):
- SalBow2G3121
- SalBow4G0937
- SalBow6G0127
- SalBow6G0540
